AMP biosynthesis via de novo pathway in Desulfovibrio intestinalis

Class: Purine metabolism. Proteins placed by automatic annotation (unreviewed entries).

Sub-pathway: AMP from IMP
Step 1 of 2: adenylosuccinate synthase (EC 6.3.4.4). Genes: purA (HNQ38_002266, A0A7W8C233)
  IMP + L-aspartate + GTP = N(6)-(1,2-dicarboxyethyl)-AMP + GDP + phosphate + 2 H(+) [RHEA:15753]
Step 2 of 2: adenylosuccinate lyase (EC 4.3.2.2). Genes: HNQ38_002228 (A0A7W8C5G9)
  (2S)-2-[5-amino-1-(5-phospho-beta-D-ribosyl)imidazole-4-carboxamido]succinate = 5-amino-1-(5-phospho-beta-D-ribosyl)imidazole-4-carboxamide + fumarate [RHEA:23920]
  N(6)-(1,2-dicarboxyethyl)-AMP = fumarate + AMP [RHEA:16853]
